Pathway: RNA degradation - Arthrobacter agilis
KEGG pathway aagi03018
Organism: Arthrobacter agilis (Prokaryotes > Bacteria > Actinomycetota > Arthrobacter)
Projected from a reference pathway through KEGG orthologs, so not all of it need apply to this organism.
Only part of this genome's gene assignments is listed here.
Class: Genetic Information Processing > Folding, sorting and degradation

Genes
  ppk (NCTC2676_1_02369): Polyphosphate kinase [K00937; EC 2.7.4.1]
  pnp (NCTC2676_1_00960): Polyribonucleotide nucleotidyltransferase [K00962; EC 2.7.7.8]
  cca (NCTC2676_1_03040): CCA-adding enzyme [K00970; EC 2.7.7.19]
  eno (NCTC2676_1_00732): Enolase [K01689; EC 4.2.1.11]
  rho (NCTC2676_1_01931): transcription termination factor Rho [K03628]
  recQ_1 (NCTC2676_1_00385): ATP-dependent DNA helicase recQ [K03654; EC 5.6.2.4]
  recQ_2 (NCTC2676_1_01284): ATP-dependent DNA helicase recQ [K03654; EC 5.6.2.4]
  dnaK (NCTC2676_1_02645): molecular chaperone DnaK [K04043]
  groL1_1 (NCTC2676_1_00497): chaperonin GroEL [K04077; EC 5.6.1.7]
  groL1_2 (NCTC2676_1_02198): chaperonin GroEL [K04077; EC 5.6.1.7]
  deaD (NCTC2676_1_02393): Cold-shock DEAD box protein A [K05592; EC 5.6.2.7]
  rng (NCTC2676_1_01151): Ribonuclease G [K08300; EC 3.1.26.12]
  NCTC2676_1_02197: Putative ribonuclease J Rv2752c [K12574; EC 3.1.-.-]
  NCTC2676_1_01560: polyphosphate kinase 2 [K22468; EC 2.7.4.34]
